Organism: Pseudooceanicola atlanticus. Proteins placed by automatic annotation (unreviewed entries).

Member: D-alanine--D-alanine ligase (EC 6.3.2.4). Genes: ddl (ATO9_13365, A0A0A0EDV4)
  2 D-alanine + ATP = D-alanyl-D-alanine + ADP + phosphate + H(+) [RHEA:11224]
Member: UDP-N-acetylmuramate dehydrogenase (EC 1.3.1.98). Genes: murB (ATO9_13370, A0A0A0EE64)
  UDP-N-acetyl-alpha-D-muramate + NADP(+) = UDP-N-acetyl-3-O-(1-carboxyvinyl)-alpha-D-glucosamine + NADPH + H(+) [RHEA:12248]
Member: glutamate racemase (EC 5.1.1.3). Genes: murI (ATO9_11430, A0A0A0ED76)
  L-glutamate = D-glutamate [RHEA:12813]
Member: UDP-N-acetylmuramoyl-L-alanine--D-glutamate ligase (EC 6.3.2.9). Genes: murD (ATO9_13410, A0A0A0EET6)
  UDP-N-acetyl-alpha-D-muramoyl-L-alanine + D-glutamate + ATP = UDP-N-acetyl-alpha-D-muramoyl-L-alanyl-D-glutamate + ADP + phosphate + H(+) [RHEA:16429]
Member: UDP-N-acetylglucosamine 1-carboxyvinyltransferase (EC 2.5.1.7). Genes: murA (ATO9_10315, A0A0A0EIQ9)
  phosphoenolpyruvate + UDP-N-acetyl-alpha-D-glucosamine = UDP-N-acetyl-3-O-(1-carboxyvinyl)-alpha-D-glucosamine + phosphate [RHEA:18681]
Member: UDP-N-acetylmuramate--L-alanine ligase (EC 6.3.2.8). Genes: murC (ATO9_13390, A0A0A0EDV9)
  UDP-N-acetyl-alpha-D-muramate + L-alanine + ATP = UDP-N-acetyl-alpha-D-muramoyl-L-alanine + ADP + phosphate + H(+) [RHEA:23372]
Member: UDP-N-acetylmuramoyl-L-alanyl-D-glutamate--2,6-diaminopimelate ligase (EC 6.3.2.13). Genes: murE (ATO9_13425, A0A0A0ECD3)
  UDP-N-acetyl-alpha-D-muramoyl-L-alanyl-D-glutamate + meso-2,6-diaminopimelate + ATP = UDP-N-acetyl-alpha-D-muramoyl-L-alanyl-gamma-D-glutamyl-meso-2,6-diaminopimelate + ADP + phosphate + H(+) [RHEA:23676]
Member: peptidoglycan glycosyltransferase (EC 2.4.99.28). Genes: mrdB (ATO9_14175, A0A0A0ECU6), ATO9_06235 (A0A0A0EGT1), ATO9_02310 (A0A0A0EHE9), ATO9_06835 (A0A0A0EHX4), mtgA (ATO9_00290, A0A0A0ELD7)
  [GlcNAc-(1->4)-Mur2Ac(oyl-L-Ala-gamma-D-Glu-L-Lys-D-Ala-D-Ala)](n)-di-trans,octa-cis-undecaprenyl diphosphate + beta-D-GlcNAc-(1->4)-Mur2Ac(oyl-L-Ala-gamma-D-Glu-L-Lys-D-Ala-D-Ala)-di-trans,octa-cis-undecaprenyl diphosphate = [GlcNAc-(1->4)-Mur2Ac(oyl-L-Ala-gamma-D-Glu-L-Lys-D-Ala-D-Ala)](n+1)-di-trans,octa-cis-undecaprenyl diphosphate + di-trans,octa-cis-undecaprenyl diphosphate + H(+) [RHEA:23708]
Member: UDP-N-acetylmuramoyl-tripeptide--D-alanyl-D-alanine ligase (EC 6.3.2.10). Genes: murF (ATO9_13420, A0A0A0EE73)
  D-alanyl-D-alanine + UDP-N-acetyl-alpha-D-muramoyl-L-alanyl-gamma-D-glutamyl-meso-2,6-diaminopimelate + ATP = UDP-N-acetyl-alpha-D-muramoyl-L-alanyl-gamma-D-glutamyl-meso-2,6-diaminopimeloyl-D-alanyl-D-alanine + ADP + phosphate + H(+) [RHEA:28374]
Member: phospho-N-acetylmuramoyl-pentapeptide-transferase (EC 2.7.8.13). Genes: mraY (ATO9_13415, A0A0A0EDW6)
  UDP-N-acetyl-alpha-D-muramoyl-L-alanyl-gamma-D-glutamyl-meso-2,6-diaminopimeloyl-D-alanyl-D-alanine + di-trans,octa-cis-undecaprenyl phosphate = di-trans,octa-cis-undecaprenyl diphospho-N-acetyl-alpha-D-muramoyl-L-alanyl-D-glutamyl-meso-2,6-diaminopimeloyl-D-alanyl-D-alanine + UMP [RHEA:28386]
Member: undecaprenyldiphospho-muramoylpentapeptide beta-N-acetylglucosaminyltransferase (EC 2.4.1.227). Genes: murG (ATO9_13395, A0A0A0EE69)
  di-trans,octa-cis-undecaprenyl diphospho-N-acetyl-alpha-D-muramoyl-L-alanyl-D-glutamyl-meso-2,6-diaminopimeloyl-D-alanyl-D-alanine + UDP-N-acetyl-alpha-D-glucosamine = di-trans,octa-cis-undecaprenyl diphospho-[N-acetyl-alpha-D-glucosaminyl-(1->4)]-N-acetyl-alpha-D-muramoyl-L-alanyl-D-glutamyl-meso-2,6-diaminopimeloyl-D-alanyl-D-alanine + UDP + H(+) [RHEA:31227]
Other members. Genes: ATO9_22295 (A0A0A0E6T2), ATO9_23600 (A0A0A0E8R7), ATO9_23320 (A0A0A0E8V2), ATO9_22230 (A0A0A0E9H7), ATO9_21490 (A0A0A0E9P5), ATO9_16545 (A0A0A0EC30), ATO9_09425 (A0A0A0EF52), ATO9_07860 (A0A0A0EG48), murJ (ATO9_14525, A0A0A0EG49), ATO9_05420 (A0A0A0EGE8), ATO9_00700 (A0A0A0EGG8), ATO9_06385 (A0A0A0EGV9), ATO9_07910 (A0A0A0EHZ1)

Pathway: peptidoglycan biosynthesis (cell wall biogenesis) in Pseudooceanicola atlanticus.
